# Phosphonate and phosphinate metabolism - Bos mutus (wild yak)
KEGG pathway bom00440
Organism: Bos mutus (wild yak) (Eukaryotes > Animals > Mammals > Artiodactyla)
Projected from a reference pathway through KEGG orthologs, so not all of it need apply to this organism.
Class: Metabolism > Metabolism of other amino acids

Natural products containing carbon-phosphorous bonds, so-called C-P compounds, are derivatives of phosphonate and phosphinate with substitution of alkyl group for hydrogen of phosphorus-hydrogen bonds. C-P compounds have been found in many organisms, but only protists and bacteria, mostly Actinobacteria, have biosynthetic capacity. A common reaction in the biosynthetic pathway is C-P bond forming reaction from phosphoenolpyruvate (PEP) to phosphonopyruvate (PnPy) catalyzed by PEP phosphomutase. 2-Aminoethylphosphonate (AEP) is the most abundant C-P compound in the natural world. AEP derivatives include phosphonoprotein, phosphonoglycan, and phosphonolipid. Other known C-P compounds are bioactive substances used in medicine (antibiotics) and agriculture (herbicide) such as fosfomycin, FR-33289, rhizocticin, and bialaphos.

## Reactions
- 2-Aminoethylphosphonate => CMP-2-aminoethylphosphonate. CTP + 2-Aminoethylphosphonate <=> Diphosphate + CMP-2-aminoethylphosphonate (R04247, EC 2.7.7.14). Catalysed by ethanolamine-phosphate cytidylyltransferase: PCYT2 (102281459).
- CMP-2-aminoethylphosphonate => Diacylglyceryl-2-aminoethylphosphonate. CMP-2-aminoethylphosphonate + 1,2-Diacyl-sn-glycerol <=> CMP + Diacylglyceryl-2-aminoethylphosphonate (R04920, EC 2.7.8.1). Catalysed by ethanolaminephosphotransferase: SELENOI (102287713); choline/ethanolamine phosphotransferase: CEPT1 (102273094).
- N-Trimethyl-2-aminoethylphosphonate => CMP-N-trimethyl-2-aminoethylphosphonate. CTP + N-Trimethyl-2-aminoethylphosphonate <=> Diphosphate + CMP-N-trimethyl-2-aminoethylphosphonate (R02590, EC 2.7.7.15). Catalysed by choline-phosphate cytidylyltransferase: PCYT1B (102277174), PCYT1A (102278802).
- CMP-N-trimethyl-2-aminoethylphosphonate => Diacylglyceryl-N-trimethyl-2-aminoethylphosphonate. CMP-N-trimethyl-2-aminoethylphosphonate + 1,2-Diacyl-sn-glycerol <=> CMP + Diacylglyceryl-N-trimethyl-2-aminoethylphosphonate (R04922, EC 2.7.8.2). Catalysed by diacylglycerol cholinephosphotransferase: CHPT1 (102269460); choline/ethanolamine phosphotransferase: CEPT1.
